Organism: Sus scrofa

Inferred computationally, by protein orthology, from the curated human pathway; names of forms and residue numbers follow that pathway's proteins.

Steps, following the curated links (steps without a link are placed after those that make their inputs):

Reaction 1: C3 convertases spontaneously dissociate
C3 convertases [extracellular region] -> Properdin oligomer [extracellular region] + Cell surface:C4b [plasma membrane] + 3 CFB(260-764) homologue A0A287AAZ9 [extracellular region] + C2 [extracellular region] + C3(H2O) [extracellular region] + 3 C3b [extracellular region] + Cell surface:C4b:C2a [plasma membrane]
Where:
  C3 convertases = any of C3(H2O):Bb, Cell surface:C3b:Bb, Cell surface:C3b:Bb:Properdin, Cell surface:C4b:C2a, C4b:C2a:C3b
  C3(H2O):Bb = complex of CFB(260-764) homologue A0A287AAZ9, C3(H2O)
  C3(H2O) = complex of dNQ-C3(672-1663), C3(23-667)
  dNQ-C3(672-1663): with deamidated L-glutamine at 1013
  Cell surface:C3b:Bb = complex of Cell surface, CFB(260-764) homologue A0A287AAZ9, C3b
  C3b = complex of C3(749-1663), C3(23-667)
  Cell surface:C3b:Bb:Properdin = complex of Cell surface, Properdin oligomer, CFB(260-764) homologue A0A287AAZ9, C3b
  Cell surface:C4b:C2a = complex of Cell surface:C4b, C2
  Cell surface:C4b = complex of Cell surface, C4b
  C4b = any of deamidated-Q1013-C4A-derived C4b, deamidated, estrer-crosslinked-Q1013-C4B-derived C4b
  deamidated-Q1013-C4A-derived C4b = complex of C4A(1454-1744), dNQ-C4A(757-1446), C4A(20-675)
  dNQ-C4A(757-1446): with deamidated L-glutamine at 1013
  deamidated, estrer-crosslinked-Q1013-C4B-derived C4b = complex of C4A(1454-1744), C4A(20-675), C4A(757-1446) {deamidated L-glutamine at 1013, ester crosslinked residues at 1013}
  C4b:C2a:C3b = complex of Cell surface:C3b, Cell surface:C4b:C2a
  Cell surface:C3b = complex of Cell surface, C3b
PMID: 978134, 6906228
Follows, from another pathway: Formation of Classical C3 convertase (C4b:C2a complex); Properdin stabilizes C3b:Bb bound to cell surfaces; Formation of alternative pathway C5 convertase; Formation of classic pathway C5 convertase

Reaction 2: Factor H binds to C3b
CFH + C3b -> CFH:C3b
Takes place in: extracellular region
Where:
  CFH:C3b = complex of CFH, C3b
PMID: 301546, 1067618
Follows, from another pathway: Cleavage of C3 by C3 convertases
Leads to: step 5

Reaction 3: CD46 binds C4b
Cell surface:C4b + F1S342 -> CD46:Cell surface:C4b
Takes place in: plasma membrane
Where:
  CD46:Cell surface:C4b = complex of Cell surface:C4b, F1S342
PMID: 2481448, 12055245, 1910685

Reaction 4: Complement factor I complex formation
CFI(340-583) + CFI(19-335) -> CFI
Takes place in: extracellular region
Where:
  CFI = complex of CFI(340-583), CFI(19-335)
PMID: 301546, 2956252
Leads to: step 5, step 9

Reaction 5: Complement factor I binds to extracellular Factor H:C3b
CFI + CFH:C3b -> CFI:CFH:C3b
Takes place in: extracellular region
Where:
  CFI:CFH:C3b = complex of CFI, CFH:C3b
PMID: 6219696
Leads to: step 6

Reaction 6: Factor I inactivates plasma Factor H-bound C3b
CFI:CFH:C3b -> iC3b + CFH + C3(1304-1320) + CFI
Takes place in: extracellular region
Enzyme or catalyst: CFI:CFH:C3b, serine-type endopeptidase activity (active unit: CFI) (EC 3.4.21.-)
Where:
  iC3b = complex of C3(1321-1663), C3(23-667), C3(749-1303)
PMID: 6219696

Reaction 7: Factor H binds host cell surface markers
CFH [extracellular region] + Host cell surface [plasma membrane] -> CFH:Host cell surface [plasma membrane]
Where:
  Host cell surface = complex of Cell surface, Heparins, Sialic acid
  Sialic acid = 9-O-acetylneuraminic acid
  CFH:Host cell surface = complex of CFH, Host cell surface
PMID: 16192651, 762425
Leads to: step 8

Reaction 8: Factor H binds to membrane-associated C3b
CFH [extracellular region] + Cell surface:C3b [plasma membrane] -> Cell surface:FH,FHR3:C3b [plasma membrane]
Activated by: CFH:Host cell surface [plasma membrane]
Where:
  Cell surface:FH,FHR3:C3b = complex of CFH, Cell surface:C3b
PMID: 1067618
Follows, from another pathway: C3b binds to cell surface
Leads to: step 9

Reaction 9: Complement factor I binds to membrane-associated Factor H:C3b
Cell surface:FH,FHR3:C3b [plasma membrane] + CFI [extracellular region] -> CFI:CFH,FHR3:C3b [plasma membrane]
Where:
  CFI:CFH,FHR3:C3b = complex of Cell surface:FH,FHR3:C3b, CFI
PMID: 3848661
Leads to: step 10

Reaction 10: Factor I inactivates Factor H-boundC3b
CFI:CFH,FHR3:C3b [plasma membrane] -> CFI:CFH,FHR3:iC3b [plasma membrane] + C3(1304-1320) [extracellular region]
Enzyme or catalyst: CFI:CFH,FHR3:C3b [plasma membrane], serine-type endopeptidase activity (active unit: CFI) (EC 3.4.21.-)
Where:
  CFI:CFH,FHR3:iC3b = complex of Cell surface:FH,FHR3:C3b, CFI
PMID: 3848661, 6219696

Reaction 11: Factor H binds to C3bBb
CFH [extracellular region] + Cell surface:C3b:Bb [plasma membrane] -> Cell surface:CFH, CFHR3:C3bBb [plasma membrane]
Activated by: CFH:Host cell surface [plasma membrane]
Where:
  Cell surface:CFH, CFHR3:C3bBb = complex of CFH, Cell surface:C3b:Bb
PMID: 20843825, 301546, 1067618
Follows, from another pathway: Factor D cleaves C3(H2O)-bound Factor B; Factor D cleaves C3b-bound Factor B
Leads to: step 12

Reaction 12: Factor H displaces Bb
Cell surface:CFH, CFHR3:C3bBb [plasma membrane] -> Cell surface:FH,FHR3:C3b [plasma membrane] + CFB(260-764) homologue A0A287AAZ9 [extracellular region]
PMID: 1067618

Reaction 13: CR1 binds C3bBb/C4bC2a
C4bC2a, C3bBb + 2 K7GLM8 -> CR1:C3bBb, C4bC2a complexes
Takes place in: plasma membrane
Where:
  C4bC2a, C3bBb = any of Cell surface:C3b:Bb, Cell surface:C4b:C2a
  CR1:C3bBb, C4bC2a complexes = any of CR1:C3bBb, CR1:C4bC2a
  CR1:C3bBb = complex of K7GLM8, Cell surface:C3b:Bb
  CR1:C4bC2a = complex of K7GLM8, Cell surface:C4b:C2a
PMID: 293688
Follows, from another pathway: Formation of Classical C3 convertase (C4b:C2a complex); Factor D cleaves C3(H2O)-bound Factor B; Factor D cleaves C3b-bound Factor B
Leads to: step 14

Reaction 14: Displacement of C2a/Bb by CR1
CR1:C3bBb, C4bC2a complexes [plasma membrane] -> CR1:C3b [plasma membrane] + CFB(260-764) homologue A0A287AAZ9 [extracellular region] + C2 [extracellular region] + CR1:C4b [plasma membrane]
Where:
  CR1:C3b = complex of K7GLM8, C3b
  CR1:C4b = complex of K7GLM8, Cell surface:C4b
PMID: 10531307, 11694537, 293688
Leads to: step 16

Reaction 15: CD46 binds C3b
F1S342 + Cell surface:C3b -> CD46:Cell surface:C3b
Takes place in: plasma membrane
Where:
  CD46:Cell surface:C3b = complex of F1S342, Cell surface:C3b
PMID: 2481448, 12055245, 1910685
Leads to: step 16

Reaction 16: Complement factor I binds to MCP, CR1:C4b, C3b
CFI [extracellular region] + CD46, CR1:C4b:C3b complexes [plasma membrane] -> CFI:CD46, CR1:C4b, C3b complexes [plasma membrane]
Where:
  CD46, CR1:C4b:C3b complexes = any of CD46:Cell surface:C3b, CD46:Cell surface:C4b, CR1:C3b, CR1:C4b
  CFI:CD46, CR1:C4b, C3b complexes = complex of CFI, CD46, CR1:C4b:C3b complexes
PMID: 1386357, 6214588
Leads to: step 17

Reaction 17: Factor I inactivates MCP/CR1-bound C4b/C3b
CFI:CD46, CR1:C4b, C3b complexes [plasma membrane] -> 2 CD46, CR1 [plasma membrane] + CFI [extracellular region] + 2 C4d, iC3b [plasma membrane] + 2 C4c, C3f [extracellular region]
Enzyme or catalyst: CFI:CD46, CR1:C4b, C3b complexes [plasma membrane], serine-type endopeptidase activity (EC 3.4.21.-)
Where:
  CD46, CR1 = any of F1S342, K7GLM8
  C4d, iC3b = any of iC3b, C4A(957-1336)
  C4c, C3f = any of C3(1304-1320), C4A-derived C4c
  C4A-derived C4c = complex of C4A(1454-1744), C4A(1337-1446), C4A(680-956), C4A(20-675)
PMID: 1386357, 3295051, 7391570, 6214588, 702059
Leads to: step 18

Reaction 18: Factor I cleaves iC3b
CR1:iC3b [plasma membrane] -> K7GLM8 [plasma membrane] + C3c [extracellular region] + C3(955-1303) [plasma membrane]
Enzyme or catalyst: CFI [extracellular region], serine-type endopeptidase activity (EC 3.4.21.-)
Where:
  CR1:iC3b = complex of K7GLM8, iC3b
  C3c = complex of C3(1321-1663), C3(23-667), C3(749-954)
PMID: 11466369, 7175439, 21788512, 2971659, 6607952, 1708808

Reaction 19: C1-Inh binds Antigen: antibody: C1 complex activated C1r, C1s
4 SERPING1 [extracellular region] + Antigen:IgG:C1Q:2x Activated C1R:2x Activated C1S [plasma membrane] -> Antigen:IgG:C1Q:2xActivated C1R:2xActivated C1S [plasma membrane]
Where:
  Antigen:IgG:C1Q:2x Activated C1R:2x Activated C1S = complex of C1Q:2x Activated C1R:2x Activated C1S, Antigen:IgG
  C1Q:2x Activated C1R:2x Activated C1S = complex of 2x Activated C1R:2x Activated C1S, C1Q
  2x Activated C1R:2x Activated C1S = complex of 2 Activated C1S, 2 Activated C1R
  Activated C1S = complex of C1S N-terminal fragment, C1S C-terminal fragment
  Activated C1R = complex of C1R C-terminal fragment, C1R N-terminal fragment
  C1Q = complex of 6 C1Q subunit (C1QA:C1QB:C1QC heterotrimer)
  C1Q subunit (C1QA:C1QB:C1QC heterotrimer) = complex of C1QB, C1QC, C1QA
  Antigen:IgG = complex of IgG, Antigen
  IgG = complex of 2 IgG Heavy Chain, 2 Ig Antibody Light Chain
  IgG Heavy Chain = complex of IgG C region, Ig Heavy Chain V Region
  IgG C region = any of Homologues of IGHG1, A0A8W4F8U6(1-395), Homologues of IGHG3, A0A8W4F8U6(1-396)
  Homologues of IGHG1 = any of A0A286ZJL9(1-399), A0A5G2QXT5(1-399), A0A8W4F8U6(1-399), A0A8W4FC15(1-399), A0A8W4FJA1(1-399), A0A8W4FRI5(1-399)
  Homologues of IGHG3 = any of A0A286ZJL9(1-446), A0A5G2QXT5(1-446), A0A8W4F8U6(1-446), A0A8W4FC15(1-446), A0A8W4FJA1(1-446), A0A8W4FRI5(1-446)
  Ig Heavy Chain V Region = any of Homologues of IgH heavy chain V-III region VH26 precursor, Homologues of Ig heavy chain V-III region BRO
  Homologues of IgH heavy chain V-III region VH26 precursor = any of IgH  heavy chain V-III region VH26 precursor homologue A0A286ZIM1, IgH  heavy chain V-III region VH26 precursor homologue A0A286ZSX6, IgH  heavy chain V-III region VH26 precursor homologue A0A287AP28, IgH  heavy chain V-III region VH26 precursor homologue A0A287BRE1, IgH  heavy chain V-III region VH26 precursor homologue A0A8W4F7N5, IgH  heavy chain V-III region VH26 precursor homologue A0A8W4F807, IgH  heavy chain V-III region VH26 precursor homologue A0A8W4FA34, LOC100125542, IgH  heavy chain V-III region VH26 precursor homologue A0A8W4FC67, IgH  heavy chain V-III region VH26 precursor homologue A0A8W4FDG3, IgH  heavy chain V-III region VH26 precursor homologue A0A8W4FEK6, IgH  heavy chain V-III region VH26 precursor homologue A0A8W4FEL9, IgH  heavy chain V-III region VH26 precursor homologue A0A8W4FHQ3, IgH  heavy chain V-III region VH26 precursor homologue A0A8W4FI53, IgH  heavy chain V-III region VH26 precursor homologue A0A8W4FMG3, IgH  heavy chain V-III region VH26 precursor homologue A0A8W4FMI6, IgH  heavy chain V-III region VH26 precursor homologue A0A8W4FQ38
  Homologues of Ig heavy chain V-III region BRO = any of A0A286ZIM1, A0A286ZSX6, A0A287AP28, A0A287BRE1, A0A8W4F7N5, A0A8W4F807, A0A8W4FA34, LOC100125542, A0A8W4FC67, A0A8W4FDG3, A0A8W4FEK6, A0A8W4FEL9, A0A8W4FHQ3, A0A8W4FI53, A0A8W4FMG3, A0A8W4FMI6, A0A8W4FQ38
  Ig Antibody Light Chain = any of Immunoglobulin Kappa Light Chain, Immunoglobulin Lambda Light Chain
  Immunoglobulin Kappa Light Chain = complex of Homologues of IGKC, Ig Kappa Light Chain V Region
  Homologues of IGKC = any of A0A0A0MY58(1-107), IGKC (IGLL1), P01846(1-107)
  Ig Kappa Light Chain V Region = any of Homologues of IGKV1-5(23-?), Homologues of IGKVA18(21-?), Ig kappa chain V region EV15 homologue A0A286ZP42, Homologues of Ig kappa chain V-I region AG, Homologues of Ig kappa chain V-I region Daudi, Homologues of Ig kappa chain V-I region HK101, Ig kappa chain V-II region RPMI 6410 homologue A0A286ZUL8, Homologues of IGKV2D-30
  Homologues of IGKV1-5(23-?) = any of IGKV1-5(23-?) homologue A0A286ZKR7, IGKV1-5(23-?) homologue A0A286ZU07, IGKV1-5(23-?) homologue A0A287A7S8, IGKV1-5(23-?) homologue A0A287AA42, IGKV1-5(23-?) homologue A0A287ADE7, IGKV1-5(23-?) homologue A0A287AE51, IGKV1-5(23-?) homologue A0A287ANU5, IGKV1-5(23-?) homologue A0A287APG4, IGKV1-5(23-?) homologue A0A287AWH3, IGKV1-5(23-?) homologue A0A287AYC4, IGKV1-5(23-?) homologue A0A287B1Y4, IGKV1-5(23-?) homologue A0A5G2NLY0, IGKV1-5(23-?) homologue A0A5G2Q7F8, IGKV1-5(23-?) homologue A0A5G2Q7Q6, IGKV1-5(23-?) homologue A0A5G2R9V1, IGKV1-5(23-?) homologue A0A8W4FN37, IGKV1-5(23-?) homologue F1STC3
  Homologues of IGKVA18(21-?) = any of IGKVA18(21-?) homologue A0A286ZLN6, IGKVA18(21-?) homologue A0A286ZMU4, IGKVA18(21-?) homologue A0A286ZUL8, IGKVA18(21-?) homologue A0A287A3T6, IGKVA18(21-?) homologue A0A287AKW2, IGKVA18(21-?) homologue A0A287ALJ6, IGKVA18(21-?) homologue A0A287AU93, IGKVA18(21-?) homologue A0A287AUR4, IGKVA18(21-?) homologue A0A287AWQ8, IGKVA18(21-?) homologue A0A287B5G0, IGKVA18(21-?) homologue A0A287BDV3, IGKVA18(21-?) homologue A0A287BH28, IGKVA18(21-?) homologue A0A287BHK5, IGKVA18(21-?) homologue A0A287BNX9, IGKVA18(21-?) homologue A0A8W4F9I3, IGKVA18(21-?) homologue A0A8W4FHY5, IGKVA18(21-?) homologue A0A8W4FJL3, IGKVA18(21-?) homologue A0A8W4FLJ3, IGKVA18(21-?) homologue A0A8W4FQC5, IGKVA18(21-?) homologue F1S9H7, IGKVA18(21-?) homologue F1STC2, IGKVA18(21-?) homologue F1STC5, IGKVA18(21-?) homologue I3L6U3, IGKVA18(21-?) homologue I3LBK0
  Homologues of Ig kappa chain V-I region AG = any of A0A286ZKR7, A0A286ZU07, A0A287A7S8, A0A287AA42, A0A287ADE7, A0A287AE51, A0A287ANU5, A0A287APG4, A0A287AWH3, A0A287AYC4, A0A287B1Y4, A0A5G2NLY0, A0A5G2Q7F8, A0A5G2Q7Q6, A0A5G2R9V1, A0A8W4FN37, F1STC3
  Homologues of Ig kappa chain V-I region Daudi = any of Ig kappa chain V-I region Daudi homologue A0A286ZKR7, Ig kappa chain V-I region Daudi homologue A0A286ZU07, Ig kappa chain V-I region Daudi homologue A0A287A7S8, Ig kappa chain V-I region Daudi homologue A0A287AA42, Ig kappa chain V-I region Daudi homologue A0A287ADE7, Ig kappa chain V-I region Daudi homologue A0A287AE51, Ig kappa chain V-I region Daudi homologue A0A287ANU5, Ig kappa chain V-I region Daudi homologue A0A287APG4, Ig kappa chain V-I region Daudi homologue A0A287AWH3, Ig kappa chain V-I region Daudi homologue A0A287AYC4, Ig kappa chain V-I region Daudi homologue A0A287B1Y4, Ig kappa chain V-I region Daudi homologue A0A5G2NLY0, Ig kappa chain V-I region Daudi homologue A0A5G2Q7F8, Ig kappa chain V-I region Daudi homologue A0A5G2Q7Q6, Ig kappa chain V-I region Daudi homologue A0A5G2R9V1, Ig kappa chain V-I region Daudi homologue A0A8W4FN37, Ig kappa chain V-I region Daudi homologue F1STC3
  Homologues of Ig kappa chain V-I region HK101 = any of Ig kappa chain V-I region HK101 homologue A0A286ZKR7, Ig kappa chain V-I region HK101 homologue A0A286ZU07, Ig kappa chain V-I region HK101 homologue A0A287A7S8, Ig kappa chain V-I region HK101 homologue A0A287AA42, Ig kappa chain V-I region HK101 homologue A0A287ADE7, Ig kappa chain V-I region HK101 homologue A0A287AE51, Ig kappa chain V-I region HK101 homologue A0A287ANU5, Ig kappa chain V-I region HK101 homologue A0A287APG4, Ig kappa chain V-I region HK101 homologue A0A287AWH3, Ig kappa chain V-I region HK101 homologue A0A287AYC4, Ig kappa chain V-I region HK101 homologue A0A287B1Y4, Ig kappa chain V-I region HK101 homologue A0A5G2NLY0, Ig kappa chain V-I region HK101 homologue A0A5G2Q7F8, Ig kappa chain V-I region HK101 homologue A0A5G2Q7Q6, Ig kappa chain V-I region HK101 homologue A0A5G2R9V1, Ig kappa chain V-I region HK101 homologue A0A8W4FN37, Ig kappa chain V-I region HK101 homologue F1STC3
  Homologues of IGKV2D-30 = any of A0A286ZLN6, A0A286ZMU4, A0A286ZUL8, A0A287A3T6, A0A287AKW2, A0A287ALJ6, A0A287AU93, A0A287AUR4, A0A287AWQ8, A0A287B5G0, A0A287BDV3, A0A287BH28, A0A287BHK5, A0A287BNX9, A0A8W4F9I3, A0A8W4FHY5, A0A8W4FJL3, A0A8W4FLJ3, A0A8W4FQC5, IGKV2D-30 homologue F1S9H7, IGKV2D-30 homologue F1STC2, IGKV2D-30 homologue F1STC5, IGKV2D-30 homologue I3L6U3, IGKV2D-30 homologue I3LBK0
  Immunoglobulin Lambda Light Chain = complex of Ig Lambda Light Chain V Region, Homologues of IGLC1
  Ig Lambda Light Chain V Region = any of Homologues of Ig lambda chain V region 4A, Homologues of Ig lambda chain V-I region HA, A0A286ZQH2, A0A287AM58, A0A287BLH9, Homologues of Ig lambda chain V-III region SH, Homologues of Ig lambda chain V-IV region Bau, A0A287BMT4
  Homologues of Ig lambda chain V region 4A = any of Ig lambda chain V region 4A homologue A0A075B7H9, Ig lambda chain V region 4A homologue A0A075B7I5, Ig lambda chain V region 4A homologue A0A075B7I9, Ig lambda chain V region 4A homologue A0A075B7J0
  Homologues of Ig lambda chain V-I region HA = any of A0A286ZQH2, A0A287AM45
  Homologues of Ig lambda chain V-III region SH = any of A0A075B7H8, A0A287ATE3, A0A8W4FAN5, A0A8W4FNE8
  Homologues of Ig lambda chain V-IV region Bau = any of A0A075B7I6, A0A287BMT4
  Homologues of IGLC1 = any of A0A0A0MY58(1-106), IGLC1 (IGLL1), P01846(1-106)
  Antigen:IgG:C1Q:2xActivated C1R:2xActivated C1S = complex of 4 SERPING1, Antigen:IgG:C1Q:2x Activated C1R:2x Activated C1S
PMID: 6314572, 4178758, 11532278, 761607, 5477337, 760802, 110880, 475762, 4703226
Follows, from another pathway: Activation of C1s
Leads to: step 20

Reaction 20: C1-Inh binds and inactivates C1r, C1s
Antigen:IgG:C1Q:2xActivated C1R:2xActivated C1S [plasma membrane] -> Antigen:IgG:C1Q:2xActivated C1R:SERPING1:2xActivated C1S:SERPING1 [extracellular region]
Where:
  Antigen:IgG:C1Q:2xActivated C1R:SERPING1:2xActivated C1S:SERPING1 = complex of Antigen:IgG, C1Q, 2x Activated C1R:SERPING1:2x Activated C1S:SERPING1
  2x Activated C1R:SERPING1:2x Activated C1S:SERPING1 = complex of 2 Activated C1S:SERPING1, 2 Activated C1R:SERPING1
  Activated C1S:SERPING1 = complex of Activated C1S, SERPING1
  Activated C1R:SERPING1 = complex of SERPING1, Activated C1R
PMID: 6314572, 4178758, 11532278, 761607, 5477337, 760802, 110880, 475762, 4703226
Leads to: step 21

Reaction 21: Antigen:IgG:C1Q:2xActivated C1R:SERPING1:2xActivated C1S:SERPING1 dissociates
Antigen:IgG:C1Q:2xActivated C1R:SERPING1:2xActivated C1S:SERPING1 [extracellular region] -> 2 Activated C1S:SERPING1 [extracellular region] + Antigen:IgG [plasma membrane] + 2 Activated C1R:SERPING1 [extracellular region] + C1Q [extracellular region]
PMID: 6314572, 760802, 110880, 475762

Reaction 22: Vitronectin (VTN) binds to C5b:C6:C7
C5b:C6:C7 + VTN -> VTN:C5b:C6:C7
Takes place in: extracellular region
Where:
  C5b:C6:C7 = complex of C7, C5b, C6
  C5b = complex of C5(19-673), C5(752-1676)
  VTN:C5b:C6:C7 = complex of C5b:C6:C7, VTN
PMID: 7542572, 2465906, 2466593
Follows, from another pathway: C7 binds C5b:C6

Reaction 23: Formation of soluble VTN:C5b-C9
C9(22-559) + C8 + VTN:C5b:C6:C7 -> VTN:C5b:C6:C7:C8:C9
Takes place in: extracellular region
Where:
  C8 = complex of C8G, C8B, C8A
  VTN:C5b:C6:C7:C8:C9 = complex of C9(22-559), C8, VTN:C5b:C6:C7
PMID: 7542572, 2465906, 2466593

Reaction 24: CR2 binds C3d, C3dg, iC3b
A0A287BLF6 + C3d, C3dg, iC3b -> CR2:C3d,C3dg,iC3b
Takes place in: plasma membrane
Where:
  C3d, C3dg, iC3b = any of C3(955-1303), iC3b
  CR2:C3d,C3dg,iC3b = complex of A0A287BLF6, C3d, C3dg, iC3b
PMID: 7690834, 9378965, 25290199, 6230668, 11418645, 9605124, 8553069

Reaction 25: CR2:C3d,C3dg,iC3b binds CD19:CD81
CD19:CD81 + CR2:C3d,C3dg,iC3b -> CR2:C3d,C3dg,iC3b:CD19:CD81
Takes place in: plasma membrane
Where:
  CD19:CD81 = complex of CD81, CD19
  CR2:C3d,C3dg,iC3b:CD19:CD81 = complex of CD19:CD81, CR2:C3d,C3dg,iC3b
PMID: 7690834

Reaction 26: CD55 (DAF) binds C3bBb, C4bC2a
C4bC2a, C3bBb + 2 CD55 -> CD55:C3 convertase complexes
Takes place in: plasma membrane
Where:
  CD55:C3 convertase complexes = any of CD55:C3bBb, CD55:C4bC2a
  CD55:C3bBb = complex of CD55, Cell surface:C3b:Bb
  CD55:C4bC2a = complex of CD55, Cell surface:C4b:C2a
PMID: 17182573, 2420889, 11694537
Follows, from another pathway: Formation of Classical C3 convertase (C4b:C2a complex); Factor D cleaves C3(H2O)-bound Factor B; Factor D cleaves C3b-bound Factor B
Leads to: step 27

Reaction 27: CD55 (DAF) promotes C3bBb/C4bC2a dissociation
CD55:C3 convertase complexes [plasma membrane] -> CD55:C4b [plasma membrane] + CFB(260-764) homologue A0A287AAZ9 [extracellular region] + C2 [extracellular region] + CD55:C3b [plasma membrane]
Where:
  CD55:C4b = complex of Cell surface:C4b, CD55
  CD55:C3b = complex of CD55, C3b
PMID: 17182573, 6238120, 8786315

Reaction 28: CPN, CPB2 cleave C3a, C5a
C3a, C5a -> C3a-desArg, C5a-desArg
Takes place in: extracellular region
Enzyme or catalyst: CPN, CBP2, metallocarboxypeptidase activity (EC 3.4.17.-)
Where:
  C3a, C5a = any of C3(672-748), C5(678-751)
  C3a-desArg, C5a-desArg = any of C3(672-747), C5(678-750)
  CPN, CBP2 = any of CPB2, CPN
  CPN = complex of 2 CPN2, 2 CPN1
PMID: 4098172, 15617514, 12670702, 6750606, 11939578, 17157876

Reaction 29: Hydrolysis of internal thioester in C4b
H2O + C4A(20-675):C4A(1454-1744):S-(L-isoglutamyl)-L-cysteine-C4A(757-1446) -> deamidated-Q1013-C4A-derived C4b
Takes place in: extracellular region
Where:
  C4A(20-675):C4A(1454-1744):S-(L-isoglutamyl)-L-cysteine-C4A(757-1446) = complex of S-(L-isoglutamyl)-L-cysteine-C4A(757-1446), C4A(1454-1744), C4A(20-675)
  S-(L-isoglutamyl)-L-cysteine-C4A(757-1446): with S-(L-isoglutamyl)-L-cysteine at 1010
PMID: 8495193

Reaction 30: C5a binds C5a inhibitor
IFX-1 (11346) + C5(678-751) -> C5a:vilobelimab
Takes place in: extracellular region
Where:
  C5a:vilobelimab = complex of IFX-1 (11346), C5(678-751)
PMID: 22960554, 38943192, 40250846, 37332066, 15771587, 34806021, 36087611, 1847994, 32726800, 33606748, 31440250, 35029045, 25433014, 38406130
Follows, from another pathway: Activation of C5

Reaction 31: Thrombin, ELANE cleave C5
C5 -> C5bT + C5(678-964)
Takes place in: extracellular region
Enzyme or catalyst: Activated thrombin, (ELANE), serine-type endopeptidase activity (EC 3.4.21.-)
Where:
  C5 = complex of C5(19-673), C5(678-1676)
  C5bT = complex of C5(19-673), C5(965-1676)
  Activated thrombin, (ELANE) = any of activated thrombin (factor IIa), ELANE
  activated thrombin (factor IIa) = complex of F2(364-622), F2(315-363), 6 Ca2+
PMID: 20870944, 26489954, 10776801, 22802338

Reaction 32: CD59 inhibits MAC formation
CD59 [plasma membrane] + C9(22-559) [extracellular region] + C5b:C6:C7:C8 [plasma membrane] -> CD59:C5b-C9 [plasma membrane]
Where:
  C5b:C6:C7:C8 = complex of C7, C5b, C8, C6
  CD59:C5b-C9 = complex of CD59, C9(22-559), C5b:C6:C7:C8
PMID: 7691959, 16079145, 17505110, 9038722, 16999828
Follows, from another pathway: C8 binds C5b:C6:C7

Reaction 33: Clusterin binds C5b-C7, C8, C9
CLU + C5b:C6:C7, C8, C9 -> CLU:C5b:C6:C7, C8, C9
Takes place in: extracellular region
Where:
  CLU = complex of Homologues of CLU(228-449), Homologues of CLU(23-227)
  Homologues of CLU(228-449) = any of CLU(228-449)
  Homologues of CLU(23-227) = any of CLU(23-227)
  C5b:C6:C7, C8, C9 = any of C5b:C6:C7, C8, C9(22-559)
  CLU:C5b:C6:C7, C8, C9 = complex of CLU, C5b:C6:C7, C8, C9
PMID: 2489042, 1660393, 2780565, 8345200, 2601725

Reaction 34: C5a receptor binds C5a anaphylatoxin
C5AR1 [plasma membrane] + C5(678-751) [extracellular region] -> C5AR1:C5a [plasma membrane]
Where:
  C5AR1:C5a = complex of C5AR1, C5(678-751)
PMID: 1847994, 690134
Follows, from another pathway: Activation of C5

Reaction 35: C5AR2 binds anaphylatoxins and thier desArginated derivatives
C5AR2 ligands [extracellular region] + C5AR2 [plasma membrane] -> C5AR2:C5AR2 ligands [plasma membrane]
Where:
  C5AR2 ligands = any of C5(678-751), C3(672-748)
  C5AR2:C5AR2 ligands = complex of C5AR2 ligands, C5AR2
PMID: 12540846, 11773063, 19641221, 17068344

Reaction 36: C5AR1 binds C5AR1 antagonist
C5AR1 antagonists [extracellular region] + C5AR1 [plasma membrane] -> C5AR1:C5AR1 antagonist [plasma membrane]
Where:
  C5AR1 antagonists = any of CCX168, avdoralimab (11345)
  CCX168 = avacopan [Guide to Pharmacology:9450]
  C5AR1:C5AR1 antagonist = complex of C5AR1 antagonists, C5AR1
PMID: 35570990, 22960554, 37952515, 36806352, 15771587, 39147742, 39310808, 1847994, 32726800, 33606748, 31440250, 34826105, 37596445, 34984461, 27768695, 33596356, 38406130, 37069984, 32682759

Participating genes (119): 11345, 11346, A0A075B7H8, A0A075B7H9, A0A075B7I5, A0A075B7I6, A0A075B7I9, A0A075B7J0, A0A0A0MY58, A0A286ZIM1, A0A286ZJL9, A0A286ZKR7, A0A286ZLN6, A0A286ZMU4, A0A286ZP42, A0A286ZQH2, A0A286ZSX6, A0A286ZU07, A0A286ZUL8, A0A287A3T6, A0A287A7S8, A0A287AA42, A0A287AAZ9, A0A287ADE7, A0A287AE51, A0A287AKW2, A0A287ALJ6, A0A287AM45, A0A287AM58, A0A287ANU5, A0A287AP28, A0A287APG4, A0A287ATE3, A0A287AU93, A0A287AUR4, A0A287AWH3, A0A287AWQ8, A0A287AYC4, A0A287B1Y4, A0A287B5G0, A0A287BDV3, A0A287BH28, A0A287BHK5, A0A287BLF6, A0A287BLH9, A0A287BMT4, A0A287BNX9, A0A287BRE1, A0A5G2NLY0, A0A5G2Q7F8, A0A5G2Q7Q6, A0A5G2QXT5, A0A5G2R9V1, A0A8W4F7N5, A0A8W4F807, A0A8W4F8U6, A0A8W4F9I3, A0A8W4FA34, A0A8W4FAN5, A0A8W4FC15, A0A8W4FC67, A0A8W4FDG3, A0A8W4FEK6, A0A8W4FEL9, A0A8W4FHQ3, A0A8W4FHY5, A0A8W4FI53, A0A8W4FJA1, A0A8W4FJL3, A0A8W4FLJ3, A0A8W4FMG3, A0A8W4FMI6, A0A8W4FN37, A0A8W4FNE8, A0A8W4FQ38, A0A8W4FQC5, A0A8W4FRI5, C1QA, C1QB, C1QC, C1R, C1S, C2, C3, C4A, C5, C5AR1, C5AR2, C6, C7, C8A, C8B, C8G, C9, CD19, CD55, CD59, CD81, CFH, CFI, CLU, CPB2, CPN1, CPN2, ELANE, F1S342, F1S9H7, F1STC2, F1STC3, F1STC5, F2, I3L6U3, I3LBK0, IGLL1, K7GLM8, LOC100125542, P01846, SERPING1, VTN

Pathway: Regulation of Complement cascade
Reactome R-SSC-977606; GO: regulation of complement activation (GO:0030449)

Part of: Complement cascade

PMID: 19730437, 21979047, 20720586, 16011850, 15476920, 18197169